Carbohydrate-active enzymes of one genome, by CAZy family (locus or protein name [GenBank protein]).
Glycoside Hydrolases (GH) in 26 proteins; GlycosylTransferases (GT) in 32 proteins; Polysaccharide Lyases (PL) in 2 proteins; Carbohydrate Esterases (CE) in 2 proteins; Carbohydrate-Binding Modules (CBM) in 7 proteins

GH1
  FDN13_08830 [QCX33789.1]
  FDN13_09450 [QCX33906.1]
  FDN13_11615 [QCX34294.1]
  FDN13_11590 [QCX34290.1]
GH2
  FDN13_08130 (UidA) [QCX33671.1]
GH3
  FDN13_08140 [QCX33673.1]
GH4
  FDN13_09455 [QCX33907.1]
  FDN13_12700 [QCX34492.1]
GH18
  FDN13_10125 [QCX34035.1]
  FDN13_05245 [QCX33152.1]
  FDN13_13820 [QCX34692.1]
GH23
  FDN13_04930 [QCX33096.1]
  FDN13_01660 [QCX32506.1]
GH39
  FDN13_11700 [QCX34311.1]
GH65
  FDN13_07345 [QCX33538.1]
  FDN13_04460 [QCX33023.1]
GH78
  FDN13_11635 (fragment) [QCX34298.1]
  FDN13_11640 [QCX34299.1]
  FDN13_11630 (fragment) [QCX34297.1]
GH170
  FDN13_11760 [QCX34323.1]
GHnc
  FDN13_04235 [QCX32980.1]
GT2
  FDN13_13835 [QCX34695.1]
  FDN13_03400 [QCX32827.1]
  FDN13_11305 [QCX34238.1]
  FDN13_12030 [QCX34370.1]
  FDN13_05860 [QCX33265.1]
  FDN13_13810 [QCX34690.1]
GT4
  FDN13_06720 [QCX33428.1]
  FDN13_05625 [QCX33222.1]
  FDN13_03425 [QCX32832.1]
  FDN13_03405 [QCX32828.1]
  FDN13_11320 [QCX34241.1]
  FDN13_12065 [QCX34377.1]
  FDN13_11105 [QCX34204.1]
  FDN13_12025 [QCX34369.1]
  FDN13_06755 [QCX33435.1]
GT5
  FDN13_06335 (GlgA) [QCX33357.1]
  FDN13_06330 [QCX33356.1]
GT26
  FDN13_11100 [QCX34849.1]
GT28
  FDN13_02095 (MurG) [QCX32581.1]
  FDN13_06635 [QCX33411.1]
GT35
  FDN13_04465 (GlgP) [QCX33024.1]
GT51
  FDN13_11235 [QCX34227.1]
GT84+GH189+GH94
  FDN13_12920 [QCX34529.1]
GT119
  FDN13_02100 (FtsW) [QCX32582.1]
  FDN13_01555 (RodA) [QCX32486.1]
  FDN13_12545 [QCX34462.1]
GT121
  FDN13_02920 [QCX32741.1]
  FDN13_03395 [QCX32826.1]
  FDN13_03410 [QCX32829.1]
GTnc
  FDN13_02400 [QCX32642.1]
  FDN13_12035 [QCX34371.1]
  FDN13_00390 [QCX32274.1]
PLnc
  FDN13_12055 [QCX34375.1]
  FDN13_05620 [QCX33221.1]
CE4
  FDN13_11155 (PdaA) [QCX34211.1]
CE9
  FDN13_06385 (NagA) [QCX33366.1]
CBM34+GH13
  FDN13_06325 [QCX33355.1]
CBM48+GH13
  FDN13_06350 (GlgB) [QCX33360.1]
CBM50
  FDN13_06765 (SafA) [QCX33437.1]
  FDN13_08025 [QCX33650.1]
  FDN13_00570 [QCX32309.1]
  FDN13_06685 [QCX33421.1]
CBM50+CBM50+GH18
  FDN13_06210 [QCX33332.1]

Name of this entry: Caloramator sp. E03.